Organism: Citrus clementina
Source: MapMan bin assignment (PLAZA 5.0)

Genes assigned to this bin (1):
- LOC18034662 (pentatricopeptide repeat-containing protein MRL1, chloroplastic)

MapMan bin: Photosynthesis > calvin cycle > ribulose-1,5-bisphosphat carboxylase/oxygenase (RuBisCo) activity > RuBisCo regulation > rbcL-mRNA stability factor (MRL1)
Identifier: 1.2.1.3.5
Parent bin: Photosynthesis > calvin cycle > ribulose-1,5-bisphosphat carboxylase/oxygenase (RuBisCo) activity > RuBisCo regulation
